Organism: Triticum turgidum
Source: MapMan bin assignment (PLAZA 5.0)

Ubiquitin protein ligase (2):
TRITD1Bv1G148700, TRITD1Av1G162540

Protein factor (5):
TRITD2Av1G055470, TRITD2Bv1G066570, TRITD5Bv1G128100, TRITD6Av1G224570, TRITD6Bv1G229050

Regulatory protein factor (4):
TRITD3Av1G278480, TRITD1Bv1G004530, TRITD3Bv1G274410, TRITD1Av1G004600

Transcription factor (2):
TRITD2Bv1G075620, TRITD2Av1G068220

Transcription factor (4):
TRITD4Av1G155270, TRITD4Bv1G051570, TRITD5Av1G109720, TRITD5Bv1G091600

Ubiquitin protein ligase (2):
TRITD2Bv1G013500, TRITD2Av1G010180

Protein factor (5):
TRITD3Av1G124150, TRITD6Av1G191020, TRITD6Bv1G181850, TRITD7Av1G065260, TRITD7Bv1G041670

MapMan bin: External stimuli response > gravity > sensing and signalling
Identifier: 26.3.1
Parent bin: External stimuli response > gravity
Child terms with annotated genes: External stimuli response > gravity > sensing and signalling > ubiquitin protein ligase (SGR9) (2); External stimuli response > gravity > sensing and signalling > signalling protein factor (LAZY) (5); External stimuli response > gravity > sensing and signalling > regulatory protein factor (RLD) (4); External stimuli response > gravity > sensing and signalling > transcription factor (SHR) (2); External stimuli response > gravity > sensing and signalling > transcription factor (SCR) (4); External stimuli response > gravity > sensing and signalling > ubiquitin protein ligase (WAV3) (2); External stimuli response > gravity > sensing and signalling > signalling protein factor (ARG1) (5)
